pyrimidine deoxyribonucleosides salvage

Organism: Corchorus capsularis
Source: CcapsularisCyc enzyme list, placed on PMN pathways by enzyme name (computationally predicted pathway/genome database)

Reaction steps:
1. H+ + H2O + 2'-deoxycytidine => 2'-deoxyuridine + ammonium (EC 3.5.4.5; CYTIDEAM-RXN)
   enzyme: deoxycytidine deaminase, encoded by CCACVL1_20617
2. 2'-deoxyuridine + ATP => H+ + dUMP + ADP (EC 2.7.1.145, 2.7.1.21; DURIDKI-RXN)
   no enzyme is linked to this step in the database
3. a 5,10-methylenetetrahydrofolate + dUMP => dTMP + a 7,8-dihydrofolate (EC 2.1.1.45; THYMIDYLATESYN-RXN)
   enzyme: thymidylate synthase, encoded by CCACVL1_03482, CCACVL1_16807
4. thymidine + ATP => H+ + dTMP + ADP (EC 2.7.1.145, 2.7.1.21; THYKI-RXN)
   enzyme: thymidine kinase, encoded by CCACVL1_15283, CCACVL1_28264
5. 2'-deoxycytidine + a nucleoside triphosphate => dCMP + a nucleoside diphosphate + H+ (EC 2.7.1.74; DEOXYCYTIDINE-KINASE-RXN)
   enzyme: 2'-deoxycytidine kinase, encoded by CCACVL1_06069
   follows step 1

Genes (6): CCACVL1_20617, CCACVL1_03482, CCACVL1_16807, CCACVL1_15283, CCACVL1_28264, CCACVL1_06069

Identifier: PWY-7199
Pathway class: Pyrimidine Nucleotide Salvage
Part of: superpathway of pyrimidine deoxyribonucleoside salvage
Linked pathways: dTMP -> pyrimidine deoxyribonucleotide phosphorylation; dCMP -> pyrimidine deoxyribonucleotide phosphorylation
Evidence in the reference record: computational

Summary (from the reference record of this pathway):
General Background Deoxyribonucleotides are synthesised de novo at the diphosphate level through reduction of the 2’-hydroxyl group of the corresponding ribonucleotides (see pyrimidine deoxyribonucleotides de novo biosynthesis I). This reduction is mediated by the key enzyme ribonucleoside-diphosphate reductase. The de novo synthesis of ribonucleotides is very expensive, and organisms have adapted to salvage potential precursors from their environment. Since nucleotides can not be imported into the cell due to the negative charge of the phosphate groups, salvage is limited to free bases and nucleosides. Salvage is very important for many types of organisms and cells. It has been shown that in quiescent or terminally differentiated mammalian cells, resting in the G0 phase, ribonucleotide reductase is not produced due to a block during transcription and the cells rely on salvage for deoxyribonucleotides for DNA repair [PMID 3044582, 1696835]. Similarly, the salvage pathway is the sole provider of deoxyribonucleotides to be used in DNA repair or mitochondrial DNA replication in G1 cells. Studies with the plant Arabidopsis thaliana showed that uracil salvage is necessary for early development [PMID 19563437] and that uridine salvage plays a crucial role in photoassimilate allocation and partioning [PMID 21828290]. The deoxyribonucleosides enter through the cell membrane by facilitated diffusion via a low affinity, high capacity, non-concentrative nucleoside carrier protein with a wide specificity, possessed by almost all animal cells [PMID 3048401]. The next step in the salvage pathway is the phosphorylation of the nucleosides to monophosphates. Once phosphorylation occurs, the nucleotides are trapped intracellularly due to their negative charge. About This Pathway Deoxyribonucleoside kinases salvage deoxyribonucleosides by phosphorylating them at the 5' position. The key enzymes in the salvage of pyrimidine deoxyribonucleosides are thymidine kinase (EC 2.7.1.21) (which also phosphorylates deoxyuridine) and deoxycytidine kinase (EC 2.7.1.74). This salvage pathway is well characterized in bacteria [PMID 402352], mammals [PMID 7494863], and plants [PMID 22897443]. Mammalian cells contain both of these kinases. In humans deoxycytidine kinase is encoded by the DCK gene, while two isozymes, encoded by TK1 and TK2, catalyze thymidine kinase activity [PMID 6281270, 8380161]. Arabidopsis thaliana posseses two thymidine kinase genes (TK1a and TK1b), and a broad substrate range deoxynucleoside kinase encoded by a single DNK gene that can phosphorylate both 2'-deoxyuridine and 2'-deoxycytidine [PMID 22897443]. Most eubacteria also employ this salvage pathway. However, some organisms, including Escherichia coli and Salmonella enterica enterica serovar Typhi, lack the enzyme that phosphorylates deoxycytidine. The yeast Saccharomyces cerevisiae does not have any deoxyribonucleoside kinases, and thus does not possess this pathway. In addition to these two kinases, the pathway also shows how 2'-deoxycytidine can be salvaged for the synthesis of deoxythymidine nucleotides. This is enabled by deamination to 2'-deoxyuridine, followed by phosphorylation by thymidine kinase to form dUMP. The latter can be converted directly to dTMP by the action of thymidylate synthase (EC 2.1.1.45).
